A KEGG organism pathway
Organism: Mahella australiensis (Prokaryotes > Bacteria > Clostridia > Mahella)
The steps and any description are KEGG's general ones. This genome's genes are matched to them by orthology.

## Reaction sequence 1
1) Tetrahydrofolate <=> 5,10-Methylenetetrahydrofolate. 5,10-Methylenetetrahydrofolate + Glycine + H2O <=> Tetrahydrofolate + L-Serine (R00945, EC 2.1.2.1). Catalysed by glycine hydroxymethyltransferase: Mahau_0939.
2) 5,10-Methylenetetrahydrofolate <=> 5,10-Methenyltetrahydrofolate. 5,10-Methylenetetrahydrofolate + NADP+ <=> 5,10-Methenyltetrahydrofolate + NADPH (R01220, EC 1.5.1.5). Catalysed by methylenetetrahydrofolate dehydrogenase (NADP+) / methenyltetrahydrofolate cyclohydrolase: 5 (Mahau_0785).
3) 5,10-Methenyltetrahydrofolate <=> 10-Formyltetrahydrofolate. 5,10-Methenyltetrahydrofolate + H2O <=> 10-Formyltetrahydrofolate + H+ (R01655, EC 3.5.4.9). Catalysed by methylenetetrahydrofolate dehydrogenase (NADP+) / methenyltetrahydrofolate cyclohydrolase: 5.
4) 10-Formyltetrahydrofolate <=> Tetrahydrofolate. Tetrahydrofolate + Formate + ATP <=> ADP + Orthophosphate + 10-Formyltetrahydrofolate (R00943, EC 6.3.4.3). Catalysed by formate--tetrahydrofolate ligase: Mahau_0889.

## Further reactions
- 5-Methyltetrahydrofolate <=> Tetrahydrofolate. 5-Methyltetrahydrofolate + L-Homocysteine <=> Tetrahydrofolate + L-Methionine (R00946, EC 2.1.1.13). Catalysed by methionine synthase / methylenetetrahydrofolate reductase (NADH): Mahau_0258.
- 5,10-Methylenetetrahydrofolate <=> Tetrahydrofolate. 5,10-Methylenetetrahydrofolate + dUMP + NADPH + H+ <=> Tetrahydrofolate + dTMP + NADP+ (R06613, EC 2.1.1.148). Catalysed by thymidylate synthase (FAD): Mahau_2175.
- 5,10-Methylenetetrahydrofolate => 5-Methyltetrahydrofolate. 5-Methyltetrahydrofolate + NAD+ <=> 5,10-Methylenetetrahydrofolate + NADH + H+ (R07168, EC 1.5.1.54). Catalysed by methylenetetrahydrofolate reductase (NADH): Mahau_0893; methionine synthase / methylenetetrahydrofolate reductase (NADH): Mahau_0258.
- Folinic acid => 5,10-Methenyltetrahydrofolate. ATP + Folinic acid + H+ <=> ADP + Orthophosphate + 5,10-Methenyltetrahydrofolate (R02301, EC 6.3.3.2). Catalysed by 5-formyltetrahydrofolate cyclo-ligase: Mahau_2176.
- 5,10-Methenyltetrahydrofolate => Tetrahydrofolate. 5'-Phosphoribosylglycinamide + 5,10-Methenyltetrahydrofolate + H2O <=> 5'-Phosphoribosyl-N-formylglycinamide + Tetrahydrofolate (R04326, EC 2.1.2.2). Catalysed by phosphoribosylglycinamide formyltransferase 1: Mahau_1631.
- 10-Formyltetrahydrofolate => Tetrahydrofolate. L-Methionyl-tRNA + 10-Formyltetrahydrofolate <=> Tetrahydrofolate + N-Formylmethionyl-tRNA (R03940, EC 2.1.2.9). Catalysed by methionyl-tRNA formyltransferase: Mahau_0984.
- 10-Formyltetrahydrofolate <=> Tetrahydrofolate. 10-Formyltetrahydrofolate + 5'-Phosphoribosylglycinamide <=> Tetrahydrofolate + 5'-Phosphoribosyl-N-formylglycinamide (R04325, EC 2.1.2.2). Catalysed by phosphoribosylglycinamide formyltransferase 1: Mahau_1631.
- 10-Formyltetrahydrofolate <=> Tetrahydrofolate. 10-Formyltetrahydrofolate + 1-(5'-Phosphoribosyl)-5-amino-4-imidazolecarboxamide <=> Tetrahydrofolate + 1-(5'-Phosphoribosyl)-5-formamido-4-imidazolecarboxamide (R04560, EC 2.1.2.3). Catalysed by phosphoribosylaminoimidazolecarboxamide formyltransferase / IMP cyclohydrolase: IMP cyclohydrolase (Mahau_1630).

Name of this pathway: One carbon pool by folate - Mahella australiensis
KEGG pathway mas00670
Class: Metabolism > Metabolism of cofactors and vitamins

## Modules complete in this genome
- C1-unit interconversion, prokaryotes (M00140)
